Organism: Magnetospirillum gryphiswaldense MSR-1. Proteins placed by automatic annotation (unreviewed entries).

Member: trehalose-phosphatase (EC 3.1.3.12). Genes: otsB (MGMSRv2__2569, V6F2X2)
  alpha,alpha-trehalose 6-phosphate + H2O = alpha,alpha-trehalose + phosphate [RHEA:23420]

Pathway: trehalose biosynthesis (glycan biosynthesis) in Magnetospirillum gryphiswaldense MSR-1.
